Organism: Malus domestica
Source: MapMan bin assignment (PLAZA 5.0)

Genes assigned to this bin (1):
- MD14G1233900

MapMan bin: RNA biosynthesis > RNA polymerase II-dependent transcription > transcription initiation > SNAP snRNA transcription factor complex > component SNAPC4
Identifier: 15.3.3.7.3
Parent bin: RNA biosynthesis > RNA polymerase II-dependent transcription > transcription initiation > SNAP snRNA transcription factor complex
